Tricarboxylic acid cycle in Dialister micraerophilus DSM 19965

Class: Carbohydrate metabolism. Proteins placed by automatic annotation (unreviewed entries).

Sub-pathway: (S)-malate from fumarate
Step 1 of 1: fumarate hydratase (EC 4.2.1.2). Genes: fumC (HMPREF9083_0278, F2BVP7)
  (S)-malate = fumarate + H2O [RHEA:12460]
